Pathway: Degradation of flavonoids - Ignavibacterium album
KEGG pathway ial00946
Organism: Ignavibacterium album (Prokaryotes > Bacteria > Ignavibacteriota > Ignavibacterium)
Projected from a reference pathway through KEGG orthologs, so not all of it need apply to this organism.
Class: Metabolism > Biosynthesis of other secondary metabolites

Reactions
Daidzin => Daidzein. Daidzin + H2O <=> Daidzein + beta-D-Glucose (R13051, EC 3.2.1.21). Catalysed by beta-glucosidase: bglX (IALB_2579), bglX (IALB_2594).
Genistin => Genistein. Genistin + H2O <=> Genistein + beta-D-Glucose (R13052, EC 3.2.1.21). Catalysed by beta-glucosidase: bglX.
Isoquercitrin => Quercetin. Isoquercitrin + H2O <=> Quercetin + beta-D-Glucose (R13065, EC 3.2.1.21). Catalysed by beta-glucosidase: bglX.
Naringenin 7-O-beta-D-glucoside => Naringenin. Naringenin 7-O-beta-D-glucoside + H2O <=> Naringenin + beta-D-Glucose (R13081, EC 3.2.1.21). Catalysed by beta-glucosidase: bglX.
